AGORA2 Bacteroides caccae ERR1022460: Transport, periplasmatic (part 1 of 2)
Organism: Bacteroides caccae ERR1022460
301 reactions.

1. (S)-propane-1,2-diol diffusion extracellular to periplasm
   (S)-propane-1,2-diol [extracellular space] <-> (S)-propane-1,2-diol [periplasm]

2. S-Propane-1,2-diol facilitated transport, periplasmatic
   (S)-propane-1,2-diol [periplasm] <-> (S)-propane-1,2-diol [cytosol]

3. meso-2,6-Diaminoheptanedioate diffusion extracellular to periplasm
   meso-2,6-Diaminoheptanedioate [extracellular space] <-> meso-2,6-Diaminoheptanedioate [periplasm]

4. meso-2,6-Diaminoheptanedioate transport via proton symport, reversible, periplasmatic
   meso-2,6-Diaminoheptanedioate [periplasm] + H+ [periplasm] <-> meso-2,6-Diaminoheptanedioate [cytosol] + H+ [cytosol]

5. 4-Aminobutanoate diffusion extracellular to periplasm
   4-Aminobutanoate [extracellular space] <-> 4-Aminobutanoate [periplasm]

6. Transport of 4-Aminobutyrate  via Proton Symport, Reversible, periplasmatic
   4-Aminobutanoate [periplasm] + H+ [periplasm] <-> 4-Aminobutanoate [cytosol] + H+ [cytosol]

7. 4-Aminobenzoate diffusion extracellular to periplasm
   4-Aminobenzoate [extracellular space] <-> 4-Aminobenzoate [periplasm]

8. 4-aminobenzoic acid transport via proton symport, periplasmatic
   4-Aminobenzoate [periplasm] + H+ [periplasm] -> 4-Aminobenzoate [cytosol] + H+ [cytosol]

9. Dimer GalNAc-GlcA diffusion extracellular to periplasm
   Dimer GalNAc-GlcA [extracellular space] <-> Dimer GalNAc-GlcA [periplasm]

10. Dimer GalNAc-IdoA2S diffusion extracellular to periplasm
   Dimer GalNAc-IdoA2S [extracellular space] <-> Dimer GalNAc-IdoA2S [periplasm]

11. Dimer GalNAc-IdoA diffusion extracellular to periplasm
   Dimer GalNAc-IdoA [extracellular space] <-> Dimer GalNAc-IdoA [periplasm]

12. N-acetyl-D-galactosamine diffusion extracellular to periplasm
   N-acetyl-D-galactosamine [extracellular space] <-> N-acetyl-D-galactosamine [periplasm]

13. N-acetylgalactosamine reversible transport via proton symport, periplasmatic
   N-acetyl-D-galactosamine [periplasm] + H+ [periplasm] <-> N-acetyl-D-galactosamine [cytosol] + H+ [cytosol]

14. N-acetyl-D-glucosamine diffusion extracellular to periplasm
   N-acetyl-D-glucosamine [extracellular space] <-> N-acetyl-D-glucosamine [periplasm]

15. acgam[c] transport via proton symport, periplasmatic
   N-acetyl-D-glucosamine [periplasm] + H+ [periplasm] <-> N-acetyl-D-glucosamine [cytosol] + H+ [cytosol]

16. N-acetylneuraminate diffusion extracellular to periplasm
   N-acetylneuraminate [extracellular space] <-> N-acetylneuraminate [periplasm]

17. N-acetylneuraminic acid uptake via ABC transporter, periplasmatic
   N-acetylneuraminate [periplasm] + ATP [cytosol] + H2O [cytosol] -> N-acetylneuraminate [cytosol] + ADP [cytosol] + H+ [cytosol] + phosphate [cytosol]

18. acetate diffusion extracellular to periplasm
   Acetate [extracellular space] <-> Acetate [periplasm]

19. Acetate Reversible Transport via Proton Symport, periplasmatic
   Acetate [periplasm] + H+ [periplasm] <-> Acetate [cytosol] + H+ [cytosol]

20. Adenine diffusion extracellular to periplasm
   Adenine [extracellular space] <-> Adenine [periplasm]

21. Adenosine diffusion extracellular to periplasm
   Adenosine [extracellular space] <-> Adenosine [periplasm]

22. Adenosine Transport Cnt3, periplasmatic
   Adenosine [periplasm] + H+ [periplasm] <-> Adenosine [cytosol] + H+ [cytosol]

23. Adenosylcobalamin diffusion extracellular to periplasm
   Adenosylcobalamin [extracellular space] <-> Adenosylcobalamin [periplasm]

24. Adenosylcobalamin transport via ABC system, periplasmatic
   Adenosylcobalamin [periplasm] + ATP [cytosol] + H2O [cytosol] -> Adenosylcobalamin [cytosol] + ADP [cytosol] + H+ [cytosol] + phosphate [cytosol]

25. L-alanine diffusion extracellular to periplasm
   L-alanine [extracellular space] <-> L-alanine [periplasm]

26. L-Alanine Reversible Transport via Proton Symport, periplasmatic
   L-alanine [periplasm] + H+ [periplasm] <-> L-alanine [cytosol] + H+ [cytosol]

27. Larch arabinogalactan, gal/ara 6:1, small amount of glcur, MW ~ 116000 diffusion extracellular to periplasm
   Larch arabinogalactan [extracellular space] <-> Larch arabinogalactan [periplasm]

28. Arabinotriose diffusion extracellular to periplasm
   Arabinotriose [extracellular space] <-> Arabinotriose [periplasm]

29. L-arabinose diffusion extracellular to periplasm
   L-arabinose [extracellular space] <-> L-arabinose [periplasm]

30. L-arabinose transport via ABC system, periplasmatic, EC 3.6.3.17
   L-arabinose [periplasm] + ATP [cytosol] + H2O [cytosol] -> ADP [cytosol] + L-arabinose [cytosol] + H+ [cytosol] + phosphate [cytosol]

31. L-arginine diffusion extracellular to periplasm
   L-arginine [extracellular space] <-> L-arginine [periplasm]

32. L arginine transport in via proton symport, periplasmatic
   L-arginine [periplasm] + H+ [periplasm] -> L-arginine [cytosol] + H+ [cytosol]

33. Arsenobetaine diffusion extracellular to periplasm
   Arsenobetaine [extracellular space] <-> Arsenobetaine [periplasm]

34. arsenobetaine transport in via ABC system, periplasmatic
   Arsenobetaine [periplasm] + ATP [cytosol] + H2O [cytosol] -> ADP [cytosol] + Arsenobetaine [cytosol] + H+ [cytosol] + phosphate [cytosol]

35. L-asparagine diffusion extracellular to periplasm
   L-asparagine [extracellular space] <-> L-asparagine [periplasm]

36. L-asparagine reversible transport via proton symport, periplasmatic
   L-asparagine [periplasm] + H+ [periplasm] <-> L-asparagine [cytosol] + H+ [cytosol]

37. L-aspartate diffusion extracellular to periplasm
   L-aspartate [extracellular space] <-> L-aspartate [periplasm]

38. L-aspartate reversible transport via proton symport, periplasmatic
   L-aspartate [periplasm] + H+ [periplasm] <-> L-aspartate [cytosol] + H+ [cytosol]

39. Biotin diffusion extracellular to periplasm
   Biotin [extracellular space] <-> Biotin [periplasm]

40. Biotin transport via ABC system, periplasmatic
   ATP [cytosol] + Biotin [periplasm] + H2O [cytosol] -> ADP [cytosol] + Biotin [cytosol] + H+ [cytosol] + phosphate [cytosol]

41. calcium(2+) diffusion extracellular to periplasm, EC 3.6.3.8
   calcium(2+) [extracellular space] <-> calcium(2+) [periplasm]

42. Calcium transport via proton antiport, irreversible, periplasmatic
   calcium(2+) [periplasm] + H+ [cytosol] -> calcium(2+) [cytosol] + H+ [periplasm]

43. Cob(I)alamin diffusion extracellular to periplasm
   Cob(I)alamin [extracellular space] <-> Cob(I)alamin [periplasm]

44. Cob(1)alamin transport via ABC system, periplasmatic, EC 3.6.3.33
   ATP [cytosol] + Cob(I)alamin [periplasm] + H2O [cytosol] -> ADP [cytosol] + Cob(I)alamin [cytosol] + H+ [cytosol] + phosphate [cytosol]

45. Cob(II)alamin diffusion extracellular to periplasm
   Cob(II)alamin [extracellular space] <-> Cob(II)alamin [periplasm]

46. Cob(II)alamin transport via ABC system, periplasmatic
   ATP [cytosol] + Cob(II)alamin [periplasm] + H2O [cytosol] -> ADP [cytosol] + Cob(II)alamin [cytosol] + H+ [cytosol] + phosphate [cytosol]

47. cadmium transport out via ABC system, periplasmatic
   ATP [cytosol] + Cadmium [cytosol] + H2O [cytosol] -> ADP [cytosol] + Cadmium [periplasm] + H+ [cytosol] + phosphate [cytosol]

48. Cadmium diffusion extracellular to periplasm
   Cadmium [extracellular space] <-> Cadmium [periplasm]

49. cellobiose diffusion extracellular to periplasm
   cellobiose [extracellular space] <-> cellobiose [periplasm]

50. Cellobiose transport via ATP transporter, periplasmatic
   ATP [cytosol] + cellobiose [periplasm] + H2O [cytosol] -> ADP [cytosol] + cellobiose [cytosol] + H+ [cytosol] + phosphate [cytosol]

51. Citrate diffusion extracellular to periplasm
   Citrate [extracellular space] <-> Citrate [periplasm]

52. iron (III) dicitrate transport via ABC system, periplasmatic
   ATP [cytosol] + 2 Citrate [periplasm] + Fe3+ [periplasm] + H2O [cytosol] -> ADP [cytosol] + 2 Citrate [cytosol] + Fe3+ [cytosol] + H+ [cytosol] + phosphate [cytosol]

53. Chloride diffusion extracellular to periplasm
   Chloride [extracellular space] <-> Chloride [periplasm]

54. Major Facilitator(MFS) TCDB:2.A.1.14.6, periplasmatic
   Chloride [periplasm] <-> Chloride [cytosol]

55. carbon dioxide diffusion extracellular to periplasm
   CO2 [extracellular space] <-> CO2 [periplasm]

56. CO2 Transporter via Diffusion, periplasmatic
   CO2 [periplasm] <-> CO2 [cytosol]

57. Co2+ diffusion extracellular to periplasm
   Co2+ [extracellular space] <-> Co2+ [periplasm]

58. cobalt transport in/out via permease (no H+), periplasmatic
   Co2+ [cytosol] <-> Co2+ [periplasm]

59. Core 2 diffusion extracellular to periplasm
   Core 2 [extracellular space] <-> Core 2 [periplasm]

60. Core 3 diffusion extracellular to periplasm
   Core 3 [extracellular space] <-> Core 3 [periplasm]

61. Core 4 diffusion extracellular to periplasm
   Core 4 [extracellular space] <-> Core 4 [periplasm]

62. Core 5 diffusion extracellular to periplasm
   Core 5 [extracellular space] <-> Core 5 [periplasm]

63. Core 6 diffusion extracellular to periplasm
   Core 6 [extracellular space] <-> Core 6 [periplasm]

64. Core 7 diffusion extracellular to periplasm
   Core 7 [extracellular space] <-> Core 7 [periplasm]

65. Core 8 diffusion extracellular to periplasm
   Core 8 [extracellular space] <-> Core 8 [periplasm]

66. chromate transport out via proton antiport, periplasmatic
   chromate [cytosol] + H+ [periplasm] <-> chromate [periplasm] + H+ [cytosol]

67. chromate diffusion extracellular to periplasm
   chromate [extracellular space] <-> chromate [periplasm]

68. Not degradable product CSABCPASE_A/B, Gal4S-Gal-Xyl-L-Ser-protein diffusion extracellular to periplasm
   Not degradable product CSABCPASE_A/B, Gal4S-Gal-Xyl-L-Ser-protein [extracellular space] <-> Not degradable product CSABCPASE_A/B, Gal4S-Gal-Xyl-L-Ser-protein [periplasm]

69. Dimer GalNAc4S-GlcA diffusion extracellular to periplasm
   Dimer GalNAc4S-GlcA [extracellular space] <-> Dimer GalNAc4S-GlcA [periplasm]

70. chondroitin sulfate A (GalNAc4S-GlcA) proteoglycan diffusion extracellular to periplasm
   chondroitin sulfate A (GalNAc4S-GlcA) proteoglycan [extracellular space] <-> chondroitin sulfate A (GalNAc4S-GlcA) proteoglycan [periplasm]

71. Dimer GalNAc4S-IdoA2S diffusion extracellular to periplasm
   Dimer GalNAc4S-IdoA2S [extracellular space] <-> Dimer GalNAc4S-IdoA2S [periplasm]

72. chondroitin sulfate B / dermatan sulfate (IdoA2S-GalNAc4S) proteoglycan diffusion extracellular to periplasm
   chondroitin sulfate B / dermatan sulfate (IdoA2S-GalNAc4S) proteoglycan [extracellular space] <-> chondroitin sulfate B / dermatan sulfate (IdoA2S-GalNAc4S) proteoglycan [periplasm]

73. Dimer GalNAc6S-GlcA diffusion extracellular to periplasm
   Dimer GalNAc6S-GlcA [extracellular space] <-> Dimer GalNAc6S-GlcA [periplasm]

74. Not degradable product CSABCPASE_C, Gal6S-Gal-Xyl-L-Ser-protein diffusion extracellular to periplasm
   Not degradable product CSABCPASE_C, Gal6S-Gal-Xyl-L-Ser-protein [extracellular space] <-> Not degradable product CSABCPASE_C, Gal6S-Gal-Xyl-L-Ser-protein [periplasm]

75. chondroitin sulfate C (GalNAc6S-GlcA) proteoglycan diffusion extracellular to periplasm
   chondroitin sulfate C (GalNAc6S-GlcA) proteoglycan [extracellular space] <-> chondroitin sulfate C (GalNAc6S-GlcA) proteoglycan [periplasm]

76. crotonobetaine diffusion extracellular to periplasm
   crotonobetaine [extracellular space] <-> crotonobetaine [periplasm]

77. Crotono-betaine ABC transport, periplasmatic
   ATP [cytosol] + crotonobetaine [periplasm] + H2O [cytosol] -> ADP [cytosol] + crotonobetaine [cytosol] + H+ [cytosol] + phosphate [cytosol]

78. Cu2+ diffusion extracellular to periplasm
   Cu2+ [extracellular space] <-> Cu2+ [periplasm]

79. Copper transport via ABC system, periplasmatic
   ATP [cytosol] + Cu2+ [periplasm] + H2O [cytosol] -> ADP [cytosol] + Cu2+ [cytosol] + H+ [cytosol] + phosphate [cytosol]

80. Copper export via ATPase, periplasmatic
   ATP [cytosol] + Cu2+ [cytosol] + H2O [cytosol] -> ADP [cytosol] + Cu2+ [periplasm] + H+ [cytosol] + phosphate [cytosol]

81. L-cysteine diffusion extracellular to periplasm
   L-cysteine [extracellular space] <-> L-cysteine [periplasm]

82. L-cysteine reversible transport via proton symport, periplasmatic
   L-cysteine [periplasm] + H+ [periplasm] <-> L-cysteine [cytosol] + H+ [cytosol]

83. Cytidine diffusion extracellular to periplasm
   Cytidine [extracellular space] <-> Cytidine [periplasm]

84. Cytidine Transport in via Proton Symport, Reversible, periplasmatic
   Cytidine [periplasm] + H+ [periplasm] <-> Cytidine [cytosol] + H+ [cytosol]

85. 2-deoxyadenosine diffusion extracellular to periplasm
   2-deoxyadenosine [extracellular space] <-> 2-deoxyadenosine [periplasm]

86. deoxyadenosine transport in via proton symport reversible, periplasmatic
   2-deoxyadenosine [periplasm] + H+ [periplasm] <-> 2-deoxyadenosine [cytosol] + H+ [cytosol]

87. Deoxycytidine diffusion extracellular to periplasm
   Deoxycytidine [extracellular space] <-> Deoxycytidine [periplasm]

88. deoxycytidine transport in via proton symport reversible, periplasmatic
   Deoxycytidine [periplasm] + H+ [periplasm] <-> Deoxycytidine [cytosol] + H+ [cytosol]

89. Dextrin diffusion extracellular to periplasm
   Dextrin [extracellular space] <-> Dextrin [periplasm]

90. Dextrin uptake via ABC transporter, periplasmatic
   ATP [cytosol] + Dextrin [periplasm] + H2O [cytosol] -> ADP [cytosol] + Dextrin [cytosol] + H+ [cytosol] + phosphate [cytosol]

91. Deoxyguanosine diffusion extracellular to periplasm
   Deoxyguanosine [extracellular space] <-> Deoxyguanosine [periplasm]

92. deoxyguanosine transport in via proton symport, periplasmatic
   Deoxyguanosine [periplasm] + H+ [periplasm] -> Deoxyguanosine [cytosol] + H+ [cytosol]

93. Deoxyinosine diffusion extracellular to periplasm
   Deoxyinosine [extracellular space] <-> Deoxyinosine [periplasm]

94. deoxyinosine transport in via proton symport, periplasmatic
   Deoxyinosine [periplasm] + H+ [periplasm] -> Deoxyinosine [cytosol] + H+ [cytosol]

95. disialyl-T antigen diffusion extracellular to periplasm
   disialyl-T antigen [extracellular space] <-> disialyl-T antigen [periplasm]

96. Deoxyuridine diffusion extracellular to periplasm
   Deoxyuridine [extracellular space] <-> Deoxyuridine [periplasm]

97. deoxyuridine transport in via proton symport, periplasmatic
   Deoxyuridine [periplasm] + H+ [periplasm] -> Deoxyuridine [cytosol] + H+ [cytosol]

98. F1alpha diffusion extracellular to periplasm
   F1alpha [extracellular space] <-> F1alpha [periplasm]

99. Fe2+ diffusion extracellular to periplasm
   Fe2+ [extracellular space] <-> Fe2+ [periplasm]

100. iron (II) transport via ABC system, periplasmatic
   ATP [cytosol] + Fe2+ [periplasm] + H2O [cytosol] -> ADP [cytosol] + Fe2+ [cytosol] + H+ [cytosol] + phosphate [cytosol]

101. Fe3+ diffusion extracellular to periplasm
   Fe3+ [extracellular space] <-> Fe3+ [periplasm]

102. iron (III) transport via ABC system, periplasmatic, EC 3.6.3.30
   ATP [cytosol] + Fe3+ [periplasm] + H2O [cytosol] -> ADP [cytosol] + Fe3+ [cytosol] + H+ [cytosol] + phosphate [cytosol]

103. Folate diffusion extracellular to periplasm
   Folate [extracellular space] <-> Folate [periplasm]

104. Folate transport via ECF transporter, periplasmatic
   ATP [cytosol] + Folate [periplasm] + H2O [cytosol] -> ADP [cytosol] + Folate [cytosol] + H+ [cytosol] + phosphate [cytosol]

105. Formate diffusion extracellular to periplasm
   Formate [extracellular space] <-> Formate [periplasm]

106. formate transport via diffusion, periplasmatic
   Formate [periplasm] <-> Formate [cytosol]

107. D-Fructose diffusion extracellular to periplasm
   D-Fructose [extracellular space] <-> D-Fructose [periplasm]

108. D-fructose transport in via proton symport reversible, periplasmatic
   D-Fructose [periplasm] + H+ [periplasm] <-> D-Fructose [cytosol] + H+ [cytosol]

109. L-fucose diffusion extracellular to periplasm
   L-fucose [extracellular space] <-> L-fucose [periplasm]

110. L-fucose transport via proton symport (2 per proton), periplasmatic
   2 L-fucose [periplasm] + H+ [periplasm] <-> 2 L-fucose [cytosol] + H+ [cytosol]

111. Fumarate diffusion extracellular to periplasm
   Fumarate [extracellular space] <-> Fumarate [periplasm]

112. fumarate irreversible transport via symport, periplasmatic
   Fumarate [periplasm] + H+ [periplasm] -> Fumarate [cytosol] + H+ [cytosol]

113. galactitol diffusion extracellular to periplasm
   galactitol [extracellular space] <-> galactitol [periplasm]

114. Galactitol transport via PEP:Pyr PTS, periplasmatic
   galactitol [periplasm] + Phosphoenolpyruvate [cytosol] -> Galactitol 1-phosphate [cytosol] + Pyruvate [cytosol]

115. Transport of Pyruvate Reversible via Proton Symport, periplasmatic
   H+ [periplasm] + Pyruvate [periplasm] <-> H+ [cytosol] + Pyruvate [cytosol]

116. galacturonate transport in via proton symport, periplasmatic
   D-Galacturonate [cytosol] + H+ [cytosol] <-> D-Galacturonate [periplasm] + H+ [periplasm]

117. D-Galacturonate diffusion extracellular to periplasm
   D-Galacturonate [extracellular space] <-> D-Galacturonate [periplasm]

118. D-Galactose diffusion extracellular to periplasm
   D-Galactose [extracellular space] <-> D-Galactose [periplasm]

119. D-galactose transport via ABC system, periplasmatic, EC 3.6.3.17
   ATP [cytosol] + D-Galactose [periplasm] + H2O [cytosol] -> ADP [cytosol] + D-Galactose [cytosol] + H+ [cytosol] + phosphate [cytosol]

120. D-Glucosamine diffusion extracellular to periplasm
   D-Glucosamine [extracellular space] <-> D-Glucosamine [periplasm]

121. glucosamine transport (proton symport), periplasmatic
   D-Glucosamine [periplasm] + H+ [periplasm] <-> D-Glucosamine [cytosol] + H+ [cytosol]

122. gamma-butyrobetaine diffusion extracellular to periplasm
   gamma-butyrobetaine [extracellular space] <-> gamma-butyrobetaine [periplasm]

123. gbbtn[c] ABC transport, periplasmatic
   ATP [cytosol] + gamma-butyrobetaine [periplasm] + H2O [cytosol] -> ADP [cytosol] + gamma-butyrobetaine [cytosol] + H+ [cytosol] + phosphate [cytosol]

124. D-glucuronate diffusion extracellular to periplasm
   D-glucuronate [extracellular space] <-> D-glucuronate [periplasm]

125. glucuronate transport in via proton symport, periplasmatic
   D-glucuronate [periplasm] + H+ [periplasm] <-> D-glucuronate [cytosol] + H+ [cytosol]

126. D-glucose diffusion extracellular to periplasm
   D-glucose [extracellular space] <-> D-glucose [periplasm]

127. D-glucose transport via ABC system, periplasmatic, EC 3.6.3.17
   ATP [cytosol] + D-glucose [periplasm] + H2O [cytosol] -> ADP [cytosol] + D-glucose [cytosol] + H+ [cytosol] + phosphate [cytosol]

128. L-glutamine diffusion extracellular to periplasm
   L-glutamine [extracellular space] <-> L-glutamine [periplasm]

129. L-glutamine reversible transport via proton symport, periplasmatic
   L-glutamine [periplasm] + H+ [periplasm] <-> L-glutamine [cytosol] + H+ [cytosol]

130. L-glutamate diffusion extracellular to periplasm
   L-glutamate [extracellular space] <-> L-glutamate [periplasm]

131. L-glutamate transport via proton symport, reversible, periplasmatic
   L-glutamate [periplasm] + H+ [periplasm] <-> L-glutamate [cytosol] + H+ [cytosol]

132. glycine betaine diffusion extracellular to periplasm
   glycine betaine [extracellular space] <-> glycine betaine [periplasm]

133. Glycine betaine transport via ABC system, periplasmatic
   ATP [cytosol] + glycine betaine [periplasm] + H2O [cytosol] -> ADP [cytosol] + glycine betaine [cytosol] + H+ [cytosol] + phosphate [cytosol]

134. GlcNAc-alpha-1,4-Core 1 diffusion extracellular to periplasm
   GlcNAc-alpha-1,4-Core 1 [extracellular space] <-> GlcNAc-alpha-1,4-Core 1 [periplasm]

135. GlcNAc-alpha-1,4-Core 2 diffusion extracellular to periplasm
   GlcNAc-alpha-1,4-Core 2 [extracellular space] <-> GlcNAc-alpha-1,4-Core 2 [periplasm]

136. Guanosine diffusion extracellular to periplasm
   Guanosine [extracellular space] <-> Guanosine [periplasm]

137. Guanosine Transport in via Proton Symport Reversible, periplasmatic
   Guanosine [periplasm] + H+ [periplasm] <-> Guanosine [cytosol] + H+ [cytosol]

138. Oxidized glutathione diffusion extracellular to periplasm
   Oxidized glutathione [extracellular space] <-> Oxidized glutathione [periplasm]

139. oxidized glutathione irreversible uniport, periplasmatic
   Oxidized glutathione [periplasm] -> Oxidized glutathione [cytosol]

140. Water diffusion extracellular to periplasm
   H2O [extracellular space] <-> H2O [periplasm]

141. H2O Transport via Diffusion, periplasmatic
   H2O [periplasm] <-> H2O [cytosol]

142. Hydrogen sulfide diffusion extracellular to periplasm
   Hydrogen sulfide [extracellular space] <-> Hydrogen sulfide [periplasm]

143. h2s transport (diffusion), periplasmatic
   Hydrogen sulfide [periplasm] <-> Hydrogen sulfide [cytosol]

144. hydrogen transport, periplasmatic
   Hydrogen [cytosol] <-> Hydrogen [periplasm]

145. Hydrogen diffusion extracellular to periplasm
   Hydrogen [extracellular space] <-> Hydrogen [periplasm]

146. hyaluronan degradation product 1 diffusion extracellular to periplasm
   hyaluronan degradation product 1 [extracellular space] <-> hyaluronan degradation product 1 [periplasm]

147. hyaluronan biosynthesis, precursor 1 diffusion extracellular to periplasm
   hyaluronan biosynthesis, precursor 1 [extracellular space] <-> hyaluronan biosynthesis, precursor 1 [periplasm]

148. hyaluronan diffusion extracellular to periplasm
   hyaluronan [extracellular space] <-> hyaluronan [periplasm]

149. Mercury (Hg+2) ABC transporter, periplasmatic
   ATP [cytosol] + H2O [cytosol] + Hg2+ [cytosol] -> ADP [cytosol] + H+ [cytosol] + Hg2+ [periplasm] + phosphate [cytosol]

150. Hg2+ diffusion extracellular to periplasm
   Hg2+ [extracellular space] <-> Hg2+ [periplasm]

151. L-histidine diffusion extracellular to periplasm
   L-histidine [extracellular space] <-> L-histidine [periplasm]

152. L-histidine reversible transport via proton symport, periplasmatic
   H+ [periplasm] + L-histidine [periplasm] <-> H+ [cytosol] + L-histidine [cytosol]